Organism: Candidatus Chryseopegocella kryptomonas. Proteins placed by automatic annotation (unreviewed entries).

Other members. Genes: JGI23_00448 (A0A0P1MRH1)

Pathway: dimethylallyl diphosphate biosynthesis (isoprenoid biosynthesis) in Candidatus Chryseopegocella kryptomonas.
